Organism: Malaciobacter halophilus. Proteins placed by automatic annotation (unreviewed entries).

Sub-pathway: L-serine from 3-phospho-D-glycerate
Step 1 of 3: phosphoglycerate dehydrogenase (EC 1.1.1.95); 2-oxoglutarate reductase (EC 1.1.1.399). Genes: CP960_05150 (A0A2N1J3W2)
  (2R)-3-phosphoglycerate + NAD(+) = 3-phosphooxypyruvate + NADH + H(+) [RHEA:12641]
  (R)-2-hydroxyglutarate + NAD(+) = 2-oxoglutarate + NADH + H(+) [RHEA:49612]
Step 3 of 3: phosphoserine phosphatase (EC 3.1.3.3). Genes: serB (CP960_02500, A0A2N1J5D9)
  O-phospho-D-serine + H2O = D-serine + phosphate [RHEA:24873]
  O-phospho-L-serine + H2O = L-serine + phosphate [RHEA:21208]

Pathway: L-serine biosynthesis (amino-acid biosynthesis) in Malaciobacter halophilus.
